# Protein homeostasis > ubiquitin-proteasome system > 26S proteasome > 19S regulatory particle > lid subcomplex > regulatory component RPN5

Organism: Cucumis sativus
Source: MapMan bin assignment (MapMan store resource 536)

Genes assigned to this bin (1):
- csav3_2g017820

Identifier: 19.2.5.2.2.2
Parent bin: Protein homeostasis > ubiquitin-proteasome system > 26S proteasome > 19S regulatory particle > lid subcomplex
